A KEGG organism pathway
Organism: Labrys sp. KNU-23 (Prokaryotes > Bacteria > Alphaproteobacteria > Labrys)
Projected from a reference pathway through KEGG orthologs, so not all of it need apply to this organism.

## Reactions
- 1-Acyl-sn-glycerol 3-phosphate => Phosphatidate. Phosphatidate + CoA <=> 1-Acyl-sn-glycerol 3-phosphate + Acyl-CoA (R02241, EC 2.3.1.51). Catalysed by 1-acyl-sn-glycerol-3-phosphate acyltransferase: FZC33_19885.
- Glycerol => sn-Glycerol 3-phosphate. ATP + Glycerol <=> ADP + sn-Glycerol 3-phosphate (R00847, EC 2.7.1.30). Catalysed by glycerol kinase: glpK (FZC33_33065), FZC33_21210, FZC33_02080.
- Acyl phosphate + sn-Glycerol 3-phosphate => 1-Acyl-sn-glycerol 3-phosphate. Acyl phosphate + sn-Glycerol 3-phosphate <=> 1-Acyl-sn-glycerol 3-phosphate + Orthophosphate (R12241, EC 2.3.1.275). Catalysed by acyl phosphate:glycerol-3-phosphate acyltransferase: FZC33_00290, plsY (FZC33_10310).
- 1,2-Diacyl-sn-glycerol => Phosphatidate. ATP + 1,2-Diacyl-sn-glycerol <=> ADP + Phosphatidate (R02240, EC 2.7.1.107). Catalysed by diacylglycerol kinase (ATP): FZC33_30210.
- 1,2-Diacyl-sn-glycerol => 3-D-Glucosyl-1,2-diacylglycerol. UDP-glucose + 1,2-Diacyl-sn-glycerol <=> UDP + 3-D-Glucosyl-1,2-diacylglycerol (R02689, EC 2.4.1.315). Catalysed by processive 1,2-diacylglycerol beta-glucosyltransferase: FZC33_19140.
- 3-D-Glucosyl-1,2-diacylglycerol => Diglucosyldiacylglycerol. 3-D-Glucosyl-1,2-diacylglycerol + UDP-glucose <=> Diglucosyldiacylglycerol + UDP (R04377, EC 2.4.1.315). Catalysed by processive 1,2-diacylglycerol beta-glucosyltransferase: FZC33_19140.
- Digalactosyl-diacylglycerol => 1,2-Diacyl-3-beta-D-galactosyl-sn-glycerol. Digalactosyl-diacylglycerol + H2O <=> 1,2-Diacyl-3-beta-D-galactosyl-sn-glycerol + D-Galactose (R04470, EC 3.2.1.22). Catalysed by alpha-galactosidase: FZC33_06105, FZC33_23095.
- Glycerol <=> Glycerone. Glycerol + NAD+ <=> Glycerone + NADH + H+ (R01034, EC 1.1.1.6). Catalysed by glycerol dehydrogenase: FZC33_16570.
- Glycerone => Glycerone phosphate. Phosphoenolpyruvate + Glycerone <=> Pyruvate + Glycerone phosphate (R01012, EC 2.7.1.121). Catalysed by phosphoenolpyruvate---glycerone phosphotransferase subunit DhaK: dhaK (FZC33_28215), FZC33_06390, dhaK (FZC33_06400); phosphoenolpyruvate---glycerone phosphotransferase subunit DhaL: dhaL (FZC33_28190), dhaL (FZC33_06395), dhaL (FZC33_06405); phosphoenolpyruvate---glycerone phosphotransferase subunit DhaM: dhaM (FZC33_28195).
- D-Glyceraldehyde <=> D-Glycerate. D-Glyceraldehyde + NAD+ + H2O <=> D-Glycerate + NADH + H+ (R01752, EC 1.2.1.3). Catalysed by aldehyde dehydrogenase (NAD+): FZC33_08650, FZC33_13405, FZC33_15510, FZC33_16595, FZC33_20195.
- D-Glycerate => 2-Phospho-D-glycerate. D-Glycerate + ATP <=> 2-Phospho-D-glycerate + ADP (R08572, EC 2.7.1.165). Catalysed by glycerate 2-kinase: FZC33_22185, FZC33_30095.
- Acyl-[acyl-carrier protein] => Acyl phosphate. Acyl-[acyl-carrier protein] + Orthophosphate <=> Acyl phosphate + Acyl-carrier protein (R12240, EC 2.3.1.274). Catalysed by phosphate acyltransferase: plsX (FZC33_12480).

Name of this pathway: Glycerolipid metabolism - Labrys sp. KNU-23
KEGG pathway lne00561
Class: Metabolism > Lipid metabolism
